Lysine biosynthesis in Amphimedon queenslandica
Subsystem of Path2Models BMID000000142200, a genome-scale metabolic model of Amphimedon queenslandica. It holds 6 reactions and 4 genes.
The model assigns no subsystems; reactions are grouped by the KEGG pathway of their KEGG reaction, so a group may be only a fragment of its pathway. Arrows are two-way because the pipeline did not curate directions.

1. L-2-aminoadipate-6-semialdehyde:NAD(P)+ 6-oxidoreductase, EC 1.2.1.31
   H(+) + L-2-aminoadipate + ATP <-> diphosphate(3-) + L-Aminoadipate_adenylate  (intracellular)
   Genes: LOC100634152
   KEGG R03098

2. L-2-Aminoadipate-6-semialdehyde:NAD(P)+ 6-oxidoreductase, EC 1.2.1.31
   L-Aminoadipate_adenylate + Holo-Lys2 <-> H(+) + AMP + alpha-Aminoadipoyl-S-acyl enzyme  (intracellular)
   Genes: LOC100634152
   KEGG R04863

3. L-2-Aminoadipate-6-semialdehyde:NAD(P)+ 6-oxidoreductase, EC 1.2.1.31
   H(+) + alpha-Aminoadipoyl-S-acyl enzyme + NADPH <-> allysine zwitterion + NADP(+) + Holo-Lys2  (intracellular)
   Genes: LOC100634152
   KEGG R04390

4. N6-(L-1,3-Dicarboxypropyl)-L-lysine:NADP+ oxidoreductase, EC 1.5.1.10, 1.5.1.9
   H2O + L-saccharopine + NADP(+) <-> H(+) + allysine zwitterion + NADPH + L-glutamate  (intracellular)
   Genes: LOC100641330
   KEGG R02315

5. 2-Hydroxybutane-1,2,4-tricarboxylate hydro-lyase, EC 4.2.1.114, 4.2.1.36, 4.2.1.79
   H2O + but-1-ene-1,2,4-tricarboxylate <-> (2R)-homocitrate  (intracellular)
   Genes: LOC100634468 or LOC100637751
   KEGG R03444

6. N6-(L-1,3-Dicarboxypropyl)-L-lysine:NAD+ oxidoreductase (L-lysine-forming), EC 1.5.1.7
   H2O + L-saccharopine + NAD(+) <-> H(+) + NADH(2-) + 2-oxoglutarate + L-lysinium(1+)  (intracellular)
   Genes: LOC100641330
   KEGG R00715